A KEGG organism pathway
Organism: Enterococcus lactis (Prokaryotes > Bacteria > Bacilli > Enterococcus)
Projected from a reference pathway through KEGG orthologs, so not all of it need apply to this organism.

[Reactions]
* 4-Methylcatechol => 2-Hydroxy-5-methyl-cis,cis-muconic semialdehyde. 4-Methylcatechol + Oxygen <=> 2-Hydroxy-5-methyl-cis,cis-muconic semialdehyde (R05295, EC 1.13.11.2). Catalysed by catechol 2,3-dioxygenase: I4Q40_10990.
* 2-Hydroxy-5-methyl-cis,cis-muconate <=> 2-Oxo-5-methyl-cis-muconate (R05389, EC 5.3.2.6). Catalysed by 4-oxalocrotonate tautomerase: I4Q40_08895.
* 2,3-Dihydroxytoluene => 2-Hydroxy-6-keto-2,4-heptadienoate. 2,3-Dihydroxytoluene + Oxygen <=> 2-Hydroxy-6-keto-2,4-heptadienoate (R04089, EC 1.13.11.2). Catalysed by catechol 2,3-dioxygenase: I4Q40_10990.

This pathway is Xylene degradation - Enterococcus lactis.
KEGG pathway elac00622
Class: Metabolism > Xenobiotics biodegradation and metabolism
